Cytoskeleton organisation > microfilament network > actin polymerisation > profilin actin nucleation protein
Marchantia polymorpha, MapMan bin assignment (MapMan store resource 538)

Identifier: 20.2.2.3
Parent bin: Cytoskeleton organisation > microfilament network > actin polymerisation

Genes assigned to this bin (2):
- mapoly0013s0121
- mapoly0047s0045
